EMBL GEMs Tissierella creatinophila DSM 6911: Reactions with no subsystem
Organism: Tissierella creatinophila DSM 6911
15 reactions and 14 genes.

1. Alcohol dehydrogenase (butanol) NADP depnedent, EC 1.1.1, 1.1.1.-, 1.1.1.1
   NADP+ + Butanol -> Butanal + H+ + NADPH  (cytosol)
   Genes: WP_075724311.1

2. Arsenate reductase (thioredoxin), EC 1.20.4.4
   Arsenate + Reduced thioredoxin -> Arsenite + H2O + Oxidized thioredoxin  (cytosol)
   Genes: WP_075727851.1

3. Glutaredoxin reductase, EC 1.8.4.2
   Glutaredoxin (oxidized) + 2 Reduced glutathione -> Glutaredoxin (reduced) + Oxidized glutathione  (cytosol)
   Genes: WP_075727011.1 or WP_075728579.1 or WP_084191898.1

4. SCYSSL
   2 Reduced glutathione + S-Sulfo-L-cysteine <-> L-Cysteine + Oxidized glutathione + H+ + Sulfite  (cytosol)

5. Cysteine lyase (nadph)
   L-Cysteine + H+ + NADPH -> L-Alanine + Hydrogen sulfide + NADP+  (cytosol)
   Genes: WP_075728559.1

6. Biomass reaction
   0.000215957 10-Formyltetrahydrofolate + 0.497466 L-Alanine + 0.000215957 S-Adenosyl-L-methionine + 0.286451 L-Arginine + 0.233442 L-Asparagine + 0.233442 L-Aspartate + 52.4155 ATP + 0.00504062 Calcium + 0.00504062 Chloride + 0.000557809 CoA + 9.68419e-05 Co2+ + 0.129292 CTP + 0.000686609 Cu2+ + 0.0886878 L-Cysteine + 0.0253397 DATP + 0.0261638 DCTP + 0.0261638 DGTP + 0.0253397 DTTP + 0.000215957 FAD + 0.00650293 Fe2+ + 0.00756142 Fe3+ + 0.254849 L-Glutamine + 0.254849 L-Glutamate + 0.59329 Glycine + 0.208303 GTP + 47.0666 H2O + 0.0917461 L-Histidine + 0.281354 L-Isoleucine + 0.189029 Potassium + 0.436303 L-Leucine + 0.332324 L-Lysine + 0.148832 L-Methionine + 0.00840103 Magnesium + 0.000215957 5,10-Methylenetetrahydrofolate + 0.000669178 Mn2+ + 9.68419e-05 Menaquinol 8 + 0.00177318 NAD+ + 0.000432883 NADP+ + 0.179414 L-Phenylalanine + 0.214074 L-Proline + 0.000215957 Pyridoxal 5'-phosphate + 0.000215957 Riboflavin + 0.208977 L-Serine + 0.004201 Sulfate + 0.000215957 5,6,7,8-Tetrahydrofolate + 0.000215957 Thiamine diphosphate + 0.245675 L-Threonine + 0.0550478 L-Tryptophan + 0.133541 L-Tyrosine + 0.0968419 Undecaprenyl-diphospho-N-acetylmuramoyl-(N-acetylglucosamine)-L-ala-D-glu-meso-2,6-diaminopimeloyl-D-ala-D-ala + 0.139553 UTP + 0.409798 L-Valine + 0.000330231 Zinc -> 52.2462 ADP + 52.2462 H+ + 52.242 Phosphate + 0.749462 Diphosphate  (cytosol)

7. IMP cyclohydrolase, EC 3.5.4.10
   5-Formamido-1-(5-phospho-D-ribosyl)imidazole-4-carboxamide -> H2O + IMP  (cytosol)
   Genes: WP_075725505.1

8. Acetohydroxy acid isomeroreductase, EC 1.1.1.86
   (S)-2-Acetolactate + H+ + NADPH -> (R)-2,3-Dihydroxy-3-methylbutanoate + NADP+  (cytosol)
   Genes: WP_075726581.1

9. Phosphoglycerate kinase
   3-Phospho-D-glyceroyl phosphate + ADP <-> 3-Phospho-D-glycerate + ATP  (cytosol)
   Genes: WP_075724140.1

10. Phosphoglycerate mutase, EC 5.4.2.12
   3-Phospho-D-glycerate <-> D-Glycerate 2-phosphate  (cytosol)
   Genes: WP_075724136.1 or WP_075724588.1

11. Acetaldehyde:ferredoxin oxidoreductase
   Acetaldehyde + H2O + Ferredoxin (oxidized form 4:2) -> Acetate + 3 H+ + Ferredoxin (reduced form 4:2)  (cytosol)
   Genes: WP_075724313.1

12. Ferredoxin : nadp reductase
   H+ + NADH + 2 NADP+ + Ferredoxin (reduced form 4:2) -> NAD+ + 2 NADPH + Ferredoxin (oxidized form 4:2)  (cytosol)
   Genes: WP_075725844.1

13. Pyruvate synthase
   CoA + Pyruvate + Ferredoxin (oxidized form 4:2) <-> Acetyl-CoA + CO2 + H+ + Ferredoxin (reduced form 4:2)  (cytosol)
   Genes: WP_075725227.1

14. Hydroxymethylglutaryl CoA synthase (ir), EC 2.3.3.10
   Acetoacetyl-CoA + Acetyl-CoA + H2O -> CoA + H+ + Hydroxymethylglutaryl CoA  (cytosol)

15. Hydroxymethylglutaryl CoA reductase (ir), EC 1.1.1.34
   2 H+ + 2 NADPH + Hydroxymethylglutaryl CoA -> CoA + 2 NADP+ + R Mevalonate  (cytosol)

Genes: WP_075724311.1, WP_075724313.1, WP_075727851.1, WP_075728559.1, WP_075725844.1, WP_075727011.1, WP_075728579.1, WP_084191898.1, WP_075725505.1, WP_075726581.1, WP_075724140.1, WP_075724136.1, WP_075724588.1, WP_075725227.1